Organism: Sphingobacterium zhuxiongii. Proteins placed by automatic annotation (unreviewed entries).

Member: glutathione gamma-glutamate hydrolase (EC 3.4.19.13); gamma-glutamyltransferase (EC 2.3.2.2). Genes: ggt (GFH32_16070, A0A5Q0QEM8)
  glutathione + H2O = L-cysteinylglycine + L-glutamate [RHEA:28807]
  an S-substituted glutathione + H2O = an S-substituted L-cysteinylglycine + L-glutamate [RHEA:59468]
  an N-terminal (5-L-glutamyl)-[peptide] + an alpha-amino acid = 5-L-glutamyl amino acid + an N-terminal L-alpha-aminoacyl-[peptide] [RHEA:23904]

Pathway: glutathione metabolism (sulfur metabolism) in Sphingobacterium zhuxiongii.
